Organism: Amblyomma triste. Proteins placed by automatic annotation (unreviewed entries).

Sub-pathway: alpha-D-mannose 1-phosphate from D-fructose 6-phosphate
Step 2 of 2: phosphomannomutase (EC 5.4.2.8). Genes: A0A023GGU3
  alpha-D-mannose 1-phosphate = D-mannose 6-phosphate [RHEA:11140]

Not placed at a step:
Other members. Genes: A0A023GIZ1

Pathway: GDP-alpha-D-mannose biosynthesis (nucleotide-sugar biosynthesis) in Amblyomma triste.
